Ubiquinone biosynthesis in Acinetobacter rudis CIP 110305

Class: Cofactor biosynthesis. Proteins placed by automatic annotation (unreviewed entries).

Member: 4-hydroxybenzoate polyprenyltransferase (EC 2.5.1.39). Genes: ubiA (F945_02565, S3MYQ8)
  all-trans-octaprenyl diphosphate + 4-hydroxybenzoate = 4-hydroxy-3-(all-trans-octaprenyl)benzoate + diphosphate [RHEA:27782]
Member: 2-methoxy-6-polyprenyl-1,4-benzoquinol methylase (EC 2.1.1.201); demethylmenaquinone methyltransferase (EC 2.1.1.163). Genes: ubiE (F945_03322, S3MUR3)
  a 2-methoxy-6-(all-trans-polyprenyl)benzene-1,4-diol + S-adenosyl-L-methionine = a 5-methoxy-2-methyl-3-(all-trans-polyprenyl)benzene-1,4-diol + S-adenosyl-L-homocysteine + H(+) [RHEA:28286]
  a 2-demethylmenaquinol + S-adenosyl-L-methionine = a menaquinol + S-adenosyl-L-homocysteine + H(+) [RHEA:42640]
Member: 3-demethylubiquinol 3-O-methyltransferase (EC 2.1.1.64); 2-polyprenyl-6-hydroxyphenol methylase (EC 2.1.1.222). Genes: ubiG (F945_03676, S3MNA8)
  a 3-demethylubiquinol + S-adenosyl-L-methionine = a ubiquinol + S-adenosyl-L-homocysteine + H(+) [RHEA:44380]
  a 3-(all-trans-polyprenyl)benzene-1,2-diol + S-adenosyl-L-methionine = a 2-methoxy-6-(all-trans-polyprenyl)phenol + S-adenosyl-L-homocysteine + H(+) [RHEA:31411]
Member: 3-demethoxyubiquinol 3-hydroxylase (EC 1.14.99.60). Genes: coq7 (F945_01742, S3N5X2)
  a 5-methoxy-2-methyl-3-(all-trans-polyprenyl)benzene-1,4-diol + AH2 + O2 = a 3-demethylubiquinol + A + H2O [RHEA:50908]
Other members. Genes: F945_01078 (S3NAP1), F945_01079 (S3PEA0)
